A KEGG organism pathway
Organism: Tetraodon nigroviridis (spotted green pufferfish) (Eukaryotes > Animals > Fishes > other Teleostei)
The steps and any description are KEGG's general ones. This genome's genes are matched to them by orthology.

## Interactions and regulation (reference wiring, genes placed by orthology)
  Key: -> activation, -| inhibition, => induced expression, =| repressed expression, --- binding, -+- dissociation, ..> indirect effect, -/- lost interaction, ... state change.
  GSTEN00024957G001 [GNRH] -> GSTEN00002046G001 [GNRHR] group (GSTEN00002046G001 [GNRHR], GSTEN00022369G001 [GNRHR], GSTEN00035626G001 [GNRHR], GSTEN00019368G001 [GNRHR], GSTEN00008791G001 [GNRHR], GSTEN00007847G001 [GNRHR])
  GSTEN00002046G001 [GNRHR] group -> GSTEN00013542G001 [GNAS]/GSTEN00022571G001 [GNAS]; GSTEN00003142G001 [GNAQ] group (GSTEN00003142G001 [GNAQ], GSTEN00029406G001 [GNAQ], GSTEN00014468G001 [GNAQ], GSTEN00031920G001 [GNAQ], GSTEN00031921G001 [GNA11], GSTEN00028786G001 [GNA11])
  GSTEN00013542G001 [GNAS]/GSTEN00022571G001 [GNAS] -> GSTEN00012275G001 [ADCY1] group (GSTEN00012275G001 [ADCY1], GSTEN00004784G001 [ADCY1], GSTEN00017582G001 [ADCY2], GSTEN00007551G001 [ADCY2], GSTEN00021989G001 [ADCY3], GSTEN00029196G001 [ADCY5], GSTEN00028124G001 [ADCY6], GSTEN00030377G001 [ADCY8], GSTEN00015280G001 [ADCY8], GSTEN00012568G001 [ADCY8], GSTEN00026314G001 [ADCY9], GSTEN00026315G001 [ADCY9])
  GSTEN00012275G001 [ADCY1] group is linked to GSTEN00019760G001 [PKA] group (GSTEN00019760G001 [PKA], GSTEN00026232G001 [PKA], GSTEN00022860G001 [PKA], GSTEN00016205G001 [PKA]) via 3',5'-Cyclic AMP
  GSTEN00019760G001 [PKA] group -> GSTEN00021675G001 [ATF4] (phosphorylation)
  GSTEN00003142G001 [GNAQ] group -> GSTEN00003549G001 [PLCB] group (GSTEN00003549G001 [PLCB], GSTEN00020281G001 [PLCB], GSTEN00032419G001 [PLCB], GSTEN00018741G001 [PLCB])
  GSTEN00003549G001 [PLCB] group is linked to GSTEN00014091G001 [ITPR1]/GSTEN00022806G001 [ITPR2]/GSTEN00005900G001 [ITPR3] via D-myo-Inositol 1,4,5-trisphosphate
  GSTEN00003549G001 [PLCB] group is linked to GSTEN00009847G001 [PRKCB] group (GSTEN00009847G001 [PRKCB], GSTEN00021867G001 [PRKCB], GSTEN00004810G001 [PRKCD], GSTEN00027270G001 [PRKCD]) via Diacylglycerol
  GSTEN00014091G001 [ITPR1]/GSTEN00022806G001 [ITPR2]/GSTEN00005900G001 [ITPR3] is linked to GSTEN00018131G001 [CALM] group (GSTEN00018131G001 [CALM], GSTEN00031732G001 [CALM], GSTEN00014816G001 [CALM], GSTEN00018439G001 [CALM], GSTEN00006151G001 [CALM]) via Calcium cation
  GSTEN00018131G001 [CALM] group -> GSTEN00009461G001 [CAMK2] group (GSTEN00009461G001 [CAMK2], GSTEN00029080G001 [CAMK2], GSTEN00014312G001 [CAMK2], GSTEN00033048G001 [CAMK2], GSTEN00025360G001 [CAMK2], GSTEN00014562G001 [CAMK2])
  GSTEN00009847G001 [PRKCB] group ..> GSTEN00003091G001 [MAP3K2] group (GSTEN00003091G001 [MAP3K2], GSTEN00031843G001 [MAP3K2], GSTEN00023918G001 [MAP3K3], GSTEN00027814G001 [MAP3K3], GSTEN00030726G001 [MAP3K4]); GSTEN00028301G001 [MAPK7]; GSTEN00033633G001 [PLA2G4]; GSTEN00007932G001 [PLD1_2]/GSTEN00012719G001 [PLD1_2]/GSTEN00022141G001 [PLD1_2]; GSTEN00033858G001 [SRC]/GSTEN00036856G001 [SRC]; GSTEN00030312G001 [PTK2B]/GSTEN00027121G001 [PTK2B]; GSTEN00025878G001 [MMP14]/GSTEN00015140G001 [MMP14]
  GSTEN00009847G001 [PRKCB] group -> GSTEN00023725G001 [RAF1] (phosphorylation)
  GSTEN00003091G001 [MAP3K2] group -> GSTEN00018597G001 [MAP2K6] (phosphorylation)
  GSTEN00018597G001 [MAP2K6] -> GSTEN00001777G001 [P38] group (GSTEN00001777G001 [P38], GSTEN00015915G001 [P38], GSTEN00028159G001 [P38], GSTEN00020585G001 [P38], GSTEN00006610G001 [P38], GSTEN00013269G001 [P38], GSTEN00013270G001 [P38]) (phosphorylation)
  GSTEN00025878G001 [MMP14]/GSTEN00015140G001 [MMP14] --- GSTEN00012583G001 [MMP2]
  GSTEN00012583G001 [MMP2] -> GSTEN00017128G001 [HBEGF]/GSTEN00029620G001 [HBEGF]
  GSTEN00017128G001 [HBEGF]/GSTEN00029620G001 [HBEGF] -> GSTEN00025328G001 [EGFR]/GSTEN00025331G001 [EGFR]/GSTEN00027642G001 [EGFR]
  GSTEN00025328G001 [EGFR]/GSTEN00025331G001 [EGFR]/GSTEN00027642G001 [EGFR] -> GSTEN00006471G001 [GRB2]
  GSTEN00006471G001 [GRB2] -> GSTEN00018287G001 [SOS]/GSTEN00035791G001 [SOS]/GSTEN00008944G001 [SOS]
  GSTEN00018287G001 [SOS]/GSTEN00035791G001 [SOS]/GSTEN00008944G001 [SOS] -> GSTEN00003165G001 [HRAS]/GSTEN00021499G001 [HRAS]/GSTEN00022812G001 [KRAS]
  GSTEN00003165G001 [HRAS]/GSTEN00021499G001 [HRAS]/GSTEN00022812G001 [KRAS] -> GSTEN00023725G001 [RAF1]
  GSTEN00023725G001 [RAF1] -> GSTEN00016020G001 [MAP2K1]/GSTEN00004843G001 [MAP2K2] (phosphorylation)
  GSTEN00016020G001 [MAP2K1]/GSTEN00004843G001 [MAP2K2] -> GSTEN00028566G001 [ERK]/GSTEN00021811G001 [ERK] (phosphorylation)
  GSTEN00028566G001 [ERK]/GSTEN00021811G001 [ERK] -> GSTEN00003483G001 [ELK1]; GSTEN00014544G001 [EGR1] (phosphorylation)
  GSTEN00033858G001 [SRC]/GSTEN00036856G001 [SRC] ..> GSTEN00023599G001 [CDC42]/GSTEN00004992G001 [CDC42]/GSTEN00014160G001 [CDC42]
  GSTEN00033858G001 [SRC]/GSTEN00036856G001 [SRC] -> GSTEN00025328G001 [EGFR]/GSTEN00025331G001 [EGFR]/GSTEN00027642G001 [EGFR] (phosphorylation)
  GSTEN00033858G001 [SRC]/GSTEN00036856G001 [SRC] -> GSTEN00003165G001 [HRAS]/GSTEN00021499G001 [HRAS]/GSTEN00022812G001 [KRAS] (indirect effect)
  GSTEN00021736G001 [MAP2K4]/GSTEN00021246G001 [MAP2K4]/GSTEN00026353G001 [MAP2K7] -> GSTEN00019882G001 [JNK]/GSTEN00014434G001 [JNK]/GSTEN00030625G001 [JNK] (phosphorylation)
  GSTEN00019882G001 [JNK]/GSTEN00014434G001 [JNK]/GSTEN00030625G001 [JNK] -> GSTEN00020512G001 [JUN]/GSTEN00015028G001 [JUN]/GSTEN00013845G001 [JUN] (phosphorylation)

## Genes
  GSTEN00024957G001: unnamed protein product [K05252]
  GSTEN00002046G001: unnamed protein product [K04280]
  GSTEN00022369G001: unnamed protein product [K04280]
  GSTEN00035626G001: unnamed protein product [K04280]
  GSTEN00019368G001: unnamed protein product [K04280]
  GSTEN00008791G001: unnamed protein product [K04280]
  GSTEN00007847G001: unnamed protein product [K04280]
  GSTEN00013542G001: unnamed protein product [K04632]
  GSTEN00022571G001: unnamed protein product [K04632]
  GSTEN00012275G001: unnamed protein product [K08041; EC 4.6.1.1]
  GSTEN00004784G001: unnamed protein product [K08041; EC 4.6.1.1]
  GSTEN00017582G001: unnamed protein product [K08042; EC 4.6.1.1]
  GSTEN00007551G001: unnamed protein product [K08042; EC 4.6.1.1]
  GSTEN00021989G001: unnamed protein product [K08043; EC 4.6.1.1]
  GSTEN00029196G001: unnamed protein product [K08045; EC 4.6.1.1]
  GSTEN00028124G001: unnamed protein product [K08046; EC 4.6.1.1]
  GSTEN00030377G001: unnamed protein product [K08048; EC 4.6.1.1]
  GSTEN00015280G001: unnamed protein product [K08048; EC 4.6.1.1]
  GSTEN00012568G001: unnamed protein product [K08048; EC 4.6.1.1]
  GSTEN00026314G001: unnamed protein product [K08049; EC 4.6.1.1]
  GSTEN00026315G001: unnamed protein product [K08049; EC 4.6.1.1]
  GSTEN00019760G001: unnamed protein product [K04345; EC 2.7.11.11]
  GSTEN00026232G001: unnamed protein product [K04345; EC 2.7.11.11]
  GSTEN00022860G001: unnamed protein product [K04345; EC 2.7.11.11]
  GSTEN00016205G001: unnamed protein product [K04345; EC 2.7.11.11]
  GSTEN00021675G001: unnamed protein product [K04374]
  GSTEN00003142G001: unnamed protein product [K04634]
  GSTEN00029406G001: unnamed protein product [K04634]
  GSTEN00014468G001: unnamed protein product [K04634]
  GSTEN00031920G001: unnamed protein product [K04634]
  GSTEN00031921G001: unnamed protein product [K04635]
  GSTEN00028786G001: unnamed protein product [K04635]
  GSTEN00003549G001: unnamed protein product [K05858; EC 3.1.4.11]
  GSTEN00020281G001: unnamed protein product [K05858; EC 3.1.4.11]
  GSTEN00032419G001: unnamed protein product [K05858; EC 3.1.4.11]
  GSTEN00018741G001: unnamed protein product [K05858; EC 3.1.4.11]
  GSTEN00014091G001: unnamed protein product [K04958]
  GSTEN00022806G001: unnamed protein product [K04959]
  GSTEN00005900G001: unnamed protein product [K04960]
  GSTEN00018131G001: unnamed protein product [K02183]
  GSTEN00031732G001: unnamed protein product [K02183]
  GSTEN00014816G001: unnamed protein product [K02183]
  GSTEN00018439G001: unnamed protein product [K02183]
  GSTEN00006151G001: unnamed protein product [K02183]
  GSTEN00009461G001: unnamed protein product [K04515; EC 2.7.11.17]
  GSTEN00029080G001: unnamed protein product [K04515; EC 2.7.11.17]
  GSTEN00014312G001: unnamed protein product [K04515; EC 2.7.11.17]
  GSTEN00033048G001: unnamed protein product [K04515; EC 2.7.11.17]
  GSTEN00025360G001: unnamed protein product [K04515; EC 2.7.11.17]
  GSTEN00014562G001: unnamed protein product [K04515; EC 2.7.11.17]
  GSTEN00009847G001: unnamed protein product [K19662; EC 2.7.11.13]
  GSTEN00021867G001: unnamed protein product [K19662; EC 2.7.11.13]
  GSTEN00004810G001: unnamed protein product [K06068; EC 2.7.11.13]
  GSTEN00027270G001: unnamed protein product [K06068; EC 2.7.11.13]
  GSTEN00022583G001: unnamed protein product [K04851]
  GSTEN00027380G001: unnamed protein product [K04851]
  GSTEN00026488G001: unnamed protein product [K04853]
  GSTEN00023513G001: unnamed protein product [K04853]
  GSTEN00028107G001: unnamed protein product [K04857]
  GSTEN00015785G001: unnamed protein product [K04857]
  GSTEN00003091G001: unnamed protein product [K04420; EC 2.7.11.25]
  GSTEN00031843G001: unnamed protein product [K04420; EC 2.7.11.25]
  GSTEN00023918G001: unnamed protein product [K04421; EC 2.7.11.25]
  GSTEN00027814G001: unnamed protein product [K04421; EC 2.7.11.25]
  GSTEN00030726G001: unnamed protein product [K04428; EC 2.7.11.25]
  GSTEN00018597G001: unnamed protein product [K04433; EC 2.7.12.2]
  GSTEN00001777G001: unnamed protein product [K04441; EC 2.7.11.24]
  GSTEN00015915G001: unnamed protein product [K04441; EC 2.7.11.24]
  GSTEN00028159G001: unnamed protein product [K04441; EC 2.7.11.24]
  GSTEN00020585G001: unnamed protein product [K04441; EC 2.7.11.24]
  GSTEN00006610G001: unnamed protein product [K04441; EC 2.7.11.24]
  GSTEN00013269G001: unnamed protein product [K04441; EC 2.7.11.24]
  GSTEN00013270G001: unnamed protein product [K04441; EC 2.7.11.24]
  GSTEN00028301G001: unnamed protein product [K04464; EC 2.7.11.24]
  GSTEN00033633G001: unnamed protein product [K16342; EC 3.1.1.4]
  GSTEN00007932G001: unnamed protein product [K01115; EC 3.1.4.4]
  GSTEN00012719G001: unnamed protein product [K01115; EC 3.1.4.4]
  GSTEN00022141G001: unnamed protein product [K01115; EC 3.1.4.4]
  GSTEN00033858G001: unnamed protein product [K05704; EC 2.7.10.2]
  GSTEN00036856G001: unnamed protein product [K05704; EC 2.7.10.2]
  GSTEN00023599G001: unnamed protein product [K04393]
  GSTEN00004992G001: unnamed protein product [K04393]
  GSTEN00014160G001: unnamed protein product [K04393]
  GSTEN00021736G001: unnamed protein product [K04430; EC 2.7.12.2]
  GSTEN00021246G001: unnamed protein product [K04430; EC 2.7.12.2]
  GSTEN00026353G001: unnamed protein product [K04431; EC 2.7.12.2]
  GSTEN00019882G001: unnamed protein product [K04440; EC 2.7.11.24]
  GSTEN00014434G001: unnamed protein product [K04440; EC 2.7.11.24]
  GSTEN00030625G001: unnamed protein product [K04440; EC 2.7.11.24]
  GSTEN00020512G001: unnamed protein product [K04448]
  GSTEN00015028G001: unnamed protein product [K04448]
  GSTEN00013845G001: unnamed protein product [K04448]
  GSTEN00018755G001: unnamed protein product [K08521]
  GSTEN00032138G001: unnamed protein product [K08522]
  GSTEN00030312G001: unnamed protein product [K05871; EC 2.7.10.2]
  GSTEN00027121G001: unnamed protein product [K05871; EC 2.7.10.2]
  GSTEN00012583G001: unnamed protein product [K01398; EC 3.4.24.24]
  GSTEN00025878G001: unnamed protein product [K07763; EC 3.4.24.80]
  GSTEN00015140G001: unnamed protein product [K07763; EC 3.4.24.80]
  GSTEN00017128G001: unnamed protein product [K08523]
  GSTEN00029620G001: unnamed protein product [K08523]
  GSTEN00025328G001: unnamed protein product [K04361; EC 2.7.10.1]
  GSTEN00025331G001: unnamed protein product [K04361; EC 2.7.10.1]
  GSTEN00027642G001: unnamed protein product [K04361; EC 2.7.10.1]
  GSTEN00006471G001: unnamed protein product [K04364]
  GSTEN00018287G001: unnamed protein product [K03099]
  GSTEN00035791G001: unnamed protein product [K03099]
  GSTEN00008944G001: unnamed protein product [K03099]
  GSTEN00003165G001: unnamed protein product [K02833]
  GSTEN00021499G001: unnamed protein product [K02833]
  GSTEN00022812G001: unnamed protein product [K07827]
  GSTEN00023725G001: unnamed protein product [K04366; EC 2.7.11.1]
  GSTEN00016020G001: unnamed protein product [K04368; EC 2.7.12.2]
  GSTEN00004843G001: unnamed protein product [K04369; EC 2.7.12.2]
  GSTEN00028566G001: unnamed protein product [K04371; EC 2.7.11.24]
  GSTEN00021811G001: unnamed protein product [K04371; EC 2.7.11.24]
  GSTEN00003483G001: unnamed protein product [K04375]
  GSTEN00014544G001: unnamed protein product [K09203]

## Compounds on the reference map, across all species
Calcium cation; Diacylglycerol; Arachidonate; Phosphatidate; 3',5'-Cyclic AMP; D-myo-Inositol 1,4,5-trisphosphate

This pathway is GnRH signaling pathway - Tetraodon nigroviridis (spotted green pufferfish).
KEGG pathway tng04912
Class: Organismal Systems > Endocrine system

Gonadotropin-releasing hormone (GnRH) secretion from the hypothalamus acts upon its receptor in the anterior pituitary to regulate the production and release of the gonadotropins, LH and FSH. The GnRHR is coupled to Gq/11 proteins to activate phospholipase C which transmits its signal to diacylglycerol (DAG) and inositol 1,4,5-trisphosphate (IP3). DAG activates the intracellular protein kinase C (PKC) pathway and IP3 stimulates release of intracellular calcium. In addition to the classical Gq/11, coupling of Gs is occasionally observed in a cell-specific fashion. Signaling downstream of protein kinase C (PKC) leads to transactivation of the epidermal growth factor (EGF) receptor and activation of mitogen-activated protein kinases (MAPKs), including extracellular-signal-regulated kinase (ERK), Jun N-terminal kinase (JNK) and p38 MAPK. Active MAPKs translocate to the nucleus, resulting in activation of transcription factors and rapid induction of early genes.

## Related pathways
  MAPK signaling pathway; Calcium signaling pathway; Cytokine-cytokine receptor interaction; Neuroactive ligand-receptor interaction
